Valine, leucine and isoleucine degradation - Actinopolyspora erythraea
KEGG pathway aey00280
Organism: Actinopolyspora erythraea (Prokaryotes > Bacteria > Actinomycetota > Actinopolyspora)
Derived from the reference map by orthology, which does not show that the pathway is active here.
Class: Metabolism > Amino acid metabolism

## Leucine degradation, leucine => acetoacetate + acetyl-CoA (module M00036, complete in this genome)
1) L-Leucine <=> 4-Methyl-2-oxopentanoate. L-Leucine + 2-Oxoglutarate <=> 4-Methyl-2-oxopentanoate + L-Glutamate (R01090, EC 2.6.1.42). Catalysed by branched-chain amino acid aminotransferase: CDG81_16330.
2) 4-Methyl-2-oxopentanoate + Enzyme N6-(lipoyl)lysine => [Dihydrolipoyllysine-residue (2-methylpropanoyl)transferase] S-(3-methylbutanoyl)dihydrolipoyllysine. 4-Methyl-2-oxopentanoate + Thiamin diphosphate <=> 3-Methyl-1-hydroxybutyl-ThPP + CO2 (R07601, EC 1.2.4.4). Catalysed by 2-oxoisovalerate dehydrogenase E1 component subunit alpha: pdhA (CDG81_22165); 2-oxoisovalerate dehydrogenase E1 component subunit beta: CDG81_22170; 2-oxoisovalerate dehydrogenase E1 component: CDG81_09090. Then: 3-Methyl-1-hydroxybutyl-ThPP + Enzyme N6-(lipoyl)lysine <=> [Dihydrolipoyllysine-residue (2-methylpropanoyl)transferase] S-(3-methylbutanoyl)dihydrolipoyllysine + Thiamin diphosphate (R07602, EC 1.2.4.4). Catalysed by 2-oxoisovalerate dehydrogenase E1 component subunit alpha: pdhA; 2-oxoisovalerate dehydrogenase E1 component subunit beta: CDG81_22170; 2-oxoisovalerate dehydrogenase E1 component: CDG81_09090.
3) [Dihydrolipoyllysine-residue (2-methylpropanoyl)transferase] S-(3-methylbutanoyl)dihydrolipoyllysine => 3-Methylbutanoyl-CoA + Enzyme N6-(dihydrolipoyl)lysine. 3-Methylbutanoyl-CoA + Enzyme N6-(dihydrolipoyl)lysine <=> CoA + [Dihydrolipoyllysine-residue (2-methylpropanoyl)transferase] S-(3-methylbutanoyl)dihydrolipoyllysine (R04097, EC 2.3.1.168). Catalysed by 2-oxoisovalerate dehydrogenase E2 component (dihydrolipoyl transacylase): CDG81_22175.
4) Enzyme N6-(dihydrolipoyl)lysine => Enzyme N6-(lipoyl)lysine. Enzyme N6-(dihydrolipoyl)lysine + NAD+ <=> Enzyme N6-(lipoyl)lysine + NADH + H+ (R07618, EC 1.8.1.4). Catalysed by dihydrolipoyl dehydrogenase: lpdA (CDG81_16350), lpdA (CDG81_08295).
5) From the product of step 3: 3-Methylbutanoyl-CoA => 3-Methylcrotonyl-CoA. 3-Methylbutanoyl-CoA + FAD <=> 3-Methylcrotonyl-CoA + FADH2 (R04095, EC 1.3.8.7). Catalysed by acyl-CoA dehydrogenase: CDG81_08810, CDG81_08215.
6) 3-Methylcrotonyl-CoA => 3-Methylglutaconyl-CoA. ATP + 3-Methylcrotonyl-CoA + HCO3- <=> ADP + Orthophosphate + 3-Methylglutaconyl-CoA (R04138, EC 6.4.1.4). Catalysed by 3-methylcrotonyl-CoA carboxylase alpha subunit: CDG81_21185; 3-methylcrotonyl-CoA carboxylase beta subunit: CDG81_21190.
7) 3-Methylglutaconyl-CoA <=> (S)-3-Hydroxy-3-methylglutaryl-CoA. (S)-3-Hydroxy-3-methylglutaryl-CoA <=> 3-Methylglutaconyl-CoA + H2O (R02085, EC 4.2.1.18). Catalysed by methylglutaconyl-CoA hydratase: CDG81_06090.
8) (S)-3-Hydroxy-3-methylglutaryl-CoA => Acetoacetate. (S)-3-Hydroxy-3-methylglutaryl-CoA <=> Acetyl-CoA + Acetoacetate (R01360, EC 4.1.3.4). Catalysed by hydroxymethylglutaryl-CoA lyase: CDG81_03855.

## Propanoyl-CoA metabolism, propanoyl-CoA => succinyl-CoA (module M00741, complete in this genome)
1) Propanoyl-CoA => (S)-Methylmalonyl-CoA. ATP + Propanoyl-CoA + HCO3- <=> ADP + Orthophosphate + (S)-Methylmalonyl-CoA (R01859, EC 6.4.1.3). Catalysed by propionyl-CoA carboxylase beta subunit: CDG81_08900; acetyl-CoA/propionyl-CoA/long-chain acyl-CoA carboxylase, biotin carboxylase, biotin carboxyl carrier protein: CDG81_03775; acetyl-CoA/propionyl-CoA carboxylase carboxyl transferase subunit: CDG81_06435, CDG81_04705; propionyl-CoA/long-chain acyl-CoA carboxylase carboxyl transferase subunit: CDG81_03840; acyl-CoA carboxylase epsilon subunit: CDG81_03835.
2) (S)-Methylmalonyl-CoA <=> (R)-Methylmalonyl-CoA. (R)-Methylmalonyl-CoA <=> (S)-Methylmalonyl-CoA (R02765, EC 5.1.99.1). Catalysed by methylmalonyl-CoA/ethylmalonyl-CoA epimerase: mce (CDG81_05345).
3) (R)-Methylmalonyl-CoA <=> Succinyl-CoA (R00833, EC 5.4.99.2). Catalysed by methylmalonyl-CoA mutase: CDG81_08360, CDG81_08365.

## Further reactions
3-Methyl-2-oxobutanoic acid + Thiamin diphosphate => 2-Methyl-1-hydroxypropyl-ThPP. 3-Methyl-2-oxobutanoic acid + Thiamin diphosphate <=> 2-Methyl-1-hydroxypropyl-ThPP + CO2 (R07599, EC 1.2.4.4). Catalysed by 2-oxoisovalerate dehydrogenase E1 component subunit alpha: pdhA; 2-oxoisovalerate dehydrogenase E1 component subunit beta: CDG81_22170; 2-oxoisovalerate dehydrogenase E1 component: CDG81_09090.
2-Methyl-1-hydroxypropyl-ThPP + Enzyme N6-(lipoyl)lysine <=> [Dihydrolipoyllysine-residue (2-methylpropanoyl)transferase] S-(2-methylpropanoyl)dihydrolipoyllysine + Thiamin diphosphate (R07600, EC 1.2.4.4). Catalysed by 2-oxoisovalerate dehydrogenase E1 component subunit alpha: pdhA; 2-oxoisovalerate dehydrogenase E1 component subunit beta: CDG81_22170; 2-oxoisovalerate dehydrogenase E1 component: CDG81_09090.
(S)-3-Methyl-2-oxopentanoic acid + Thiamin diphosphate => 2-Methyl-1-hydroxybutyl-ThPP. (S)-3-Methyl-2-oxopentanoic acid + Thiamin diphosphate <=> 2-Methyl-1-hydroxybutyl-ThPP + CO2 (R07603, EC 1.2.4.4). Catalysed by 2-oxoisovalerate dehydrogenase E1 component subunit alpha: pdhA; 2-oxoisovalerate dehydrogenase E1 component subunit beta: CDG81_22170; 2-oxoisovalerate dehydrogenase E1 component: CDG81_09090.
Enzyme N6-(lipoyl)lysine + 2-Methyl-1-hydroxybutyl-ThPP => [Dihydrolipoyllysine-residue (2-methylpropanoyl)transferase] S-(2-methylbutanoyl)dihydrolipoyllysine + Thiamin diphosphate. 2-Methyl-1-hydroxybutyl-ThPP + Enzyme N6-(lipoyl)lysine <=> [Dihydrolipoyllysine-residue (2-methylpropanoyl)transferase] S-(2-methylbutanoyl)dihydrolipoyllysine + Thiamin diphosphate (R07604, EC 1.2.4.4). Catalysed by 2-oxoisovalerate dehydrogenase E1 component subunit alpha: pdhA; 2-oxoisovalerate dehydrogenase E1 component subunit beta: CDG81_22170; 2-oxoisovalerate dehydrogenase E1 component: CDG81_09090.
[Dihydrolipoyllysine-residue (2-methylpropanoyl)transferase] S-(2-methylbutanoyl)dihydrolipoyllysine => (S)-2-Methylbutanoyl-CoA + Enzyme N6-(dihydrolipoyl)lysine. (S)-2-Methylbutanoyl-CoA + Enzyme N6-(dihydrolipoyl)lysine <=> CoA + [Dihydrolipoyllysine-residue (2-methylpropanoyl)transferase] S-(2-methylbutanoyl)dihydrolipoyllysine (R03174, EC 2.3.1.168). Catalysed by 2-oxoisovalerate dehydrogenase E2 component (dihydrolipoyl transacylase): CDG81_22175.
(S)-2-Methylbutanoyl-CoA => 2-Methylbut-2-enoyl-CoA. (S)-2-Methylbutanoyl-CoA + Acceptor <=> 2-Methylbut-2-enoyl-CoA + Reduced acceptor (R03172, EC 1.3.8.5, 1.3.8.7). Catalysed by acyl-CoA dehydrogenase: CDG81_08810, CDG81_08215; short-chain 2-methylacyl-CoA dehydrogenase: CDG81_21180.
2-Methylbut-2-enoyl-CoA => (2S,3S)-3-Hydroxy-2-methylbutanoyl-CoA. (2S,3S)-3-Hydroxy-2-methylbutanoyl-CoA <=> 2-Methylbut-2-enoyl-CoA + H2O (R04204, EC 4.2.1.17). Catalysed by enoyl-CoA hydratase: CDG81_05410; 3-hydroxyacyl-CoA dehydrogenase / enoyl-CoA hydratase / 3-hydroxybutyryl-CoA epimerase: CDG81_04860.
(2S,3S)-3-Hydroxy-2-methylbutanoyl-CoA <=> 2-Methylacetoacetyl-CoA. (2S,3S)-3-Hydroxy-2-methylbutanoyl-CoA + NAD+ <=> 2-Methylacetoacetyl-CoA + NADH + H+ (R04203, EC 1.1.1.35). Catalysed by 3-hydroxyacyl-CoA dehydrogenase / enoyl-CoA hydratase / 3-hydroxybutyryl-CoA epimerase: CDG81_04860.
2-Methylacetoacetyl-CoA => Propanoyl-CoA + Acetyl-CoA. Propanoyl-CoA + Acetyl-CoA <=> CoA + 2-Methylacetoacetyl-CoA (R00927, EC 2.3.1.16). Catalysed by acetyl-CoA acyltransferase: CDG81_15785.
Acetyl-CoA <=> Acetoacetyl-CoA. 2 Acetyl-CoA <=> CoA + Acetoacetyl-CoA (R00238, EC 2.3.1.16, 2.3.1.9). Catalysed by acetyl-CoA C-acetyltransferase: CDG81_18510, CDG81_22875, CDG81_05350, CDG81_16725, CDG81_04855; acetyl-CoA acyltransferase: CDG81_15785.
[Dihydrolipoyllysine-residue (2-methylpropanoyl)transferase] S-(2-methylpropanoyl)dihydrolipoyllysine => 2-Methylpropanoyl-CoA + Enzyme N6-(dihydrolipoyl)lysine. 2-Methylpropanoyl-CoA + Enzyme N6-(dihydrolipoyl)lysine <=> CoA + [Dihydrolipoyllysine-residue (2-methylpropanoyl)transferase] S-(2-methylpropanoyl)dihydrolipoyllysine (R02662, EC 2.3.1.168). Catalysed by 2-oxoisovalerate dehydrogenase E2 component (dihydrolipoyl transacylase): CDG81_22175.
2-Methylpropanoyl-CoA => 2-Methylprop-2-enoyl-CoA. 2-Methylpropanoyl-CoA + Acceptor <=> 2-Methylprop-2-enoyl-CoA + Reduced acceptor (R02661, EC 1.3.8.5, 1.3.8.7). Catalysed by acyl-CoA dehydrogenase: CDG81_08810, CDG81_08215; short-chain 2-methylacyl-CoA dehydrogenase: CDG81_21180.
2-Methylprop-2-enoyl-CoA => (S)-3-Hydroxyisobutyryl-CoA. 2-Methylprop-2-enoyl-CoA + H2O <=> (S)-3-Hydroxyisobutyryl-CoA (R04224, EC 4.2.1.17). Catalysed by enoyl-CoA hydratase: CDG81_05410; 3-hydroxyacyl-CoA dehydrogenase / enoyl-CoA hydratase / 3-hydroxybutyryl-CoA epimerase: CDG81_04860.
(S)-3-Hydroxyisobutyrate <=> (S)-Methylmalonate semialdehyde. (S)-3-Hydroxyisobutyrate + NAD+ <=> (S)-Methylmalonate semialdehyde + NADH + H+ (R05066, EC 1.1.1.31). Catalysed by 3-hydroxyisobutyrate dehydrogenase: mmsB (CDG81_06075), CDG81_11085.
(S)-Methylmalonate semialdehyde => Methylmalonate. (S)-Methylmalonate semialdehyde + NAD+ + H2O <=> Methylmalonate + NADH + H+ (R03869, EC 1.2.1.3). Catalysed by aldehyde dehydrogenase (NAD+): CDG81_18950.
Methylmalonate => (R)-Methylmalonyl-CoA. Methylmalonate + CoA + ATP <=> (R)-Methylmalonyl-CoA + AMP + Diphosphate (R03383, EC 6.2.1.-). Catalysed by malonyl-CoA/methylmalonyl-CoA synthetase: CDG81_09155.
3-Methylcrotonyl-CoA <=> 3-Hydroxyisovaleryl-CoA. 3-Hydroxyisovaleryl-CoA <=> 3-Methylcrotonyl-CoA + H2O (R04137, EC 4.2.1.17). Catalysed by enoyl-CoA hydratase: CDG81_05410; 3-hydroxyacyl-CoA dehydrogenase / enoyl-CoA hydratase / 3-hydroxybutyryl-CoA epimerase: CDG81_04860.
Acetoacetate => Acetoacetyl-CoA. ATP + Acetoacetate + CoA <=> AMP + Diphosphate + Acetoacetyl-CoA (R01357, EC 6.2.1.16). Catalysed by acetoacetyl-CoA synthetase: CDG81_00875.
L-Valine <=> 3-Methyl-2-oxobutanoic acid. L-Valine + 2-Oxoglutarate <=> 3-Methyl-2-oxobutanoic acid + L-Glutamate (R01214, EC 2.6.1.42). Catalysed by branched-chain amino acid aminotransferase: CDG81_16330.
2-Methyl-3-oxopropanoate => Propanoyl-CoA. 2-Methyl-3-oxopropanoate + CoA + NAD+ <=> Propanoyl-CoA + CO2 + NADH + H+ (R00922, EC 1.2.1.27). Catalysed by malonate-semialdehyde dehydrogenase (acetylating) / methylmalonate-semialdehyde dehydrogenase: mmsA (CDG81_06060).
L-Isoleucine <=> (S)-3-Methyl-2-oxopentanoic acid. L-Isoleucine + 2-Oxoglutarate <=> (S)-3-Methyl-2-oxopentanoic acid + L-Glutamate (R02199, EC 2.6.1.42). Catalysed by branched-chain amino acid aminotransferase: CDG81_16330.

## Compounds on the reference map, across all species
Acetyl-CoA; Thiamin diphosphate; Succinyl-CoA; Propanoyl-CoA; L-Leucine; 3-Methyl-2-oxobutanoic acid; Acetoacetate; L-Valine; 4-Methyl-2-oxopentanoate; Acetoacetyl-CoA; 2-Methyl-3-oxopropanoate; (S)-3-Hydroxy-3-methylglutaryl-CoA; L-Isoleucine; 2-Methylpropanoyl-CoA; (S)-3-Methyl-2-oxopentanoic acid; (S)-Methylmalonyl-CoA; (R)-3-Amino-2-methylpropanoate; (R)-Methylmalonyl-CoA; Methylmalonate; 3-Methylbutanoyl-CoA; 3-Methylcrotonyl-CoA; 3-Methylglutaconyl-CoA; L-3-Aminoisobutanoate; 2-Methylacetoacetyl-CoA; 2-Methylbut-2-enoyl-CoA; 2-Methylprop-2-enoyl-CoA; (2S,3S)-3-Hydroxy-2-methylbutanoyl-CoA; Branched chain fatty acid; 3-Hydroxyisovaleryl-CoA; (S)-3-Hydroxyisobutyryl-CoA; (S)-3-Hydroxyisobutyrate; (S)-Methylmalonate semialdehyde; Enzyme N6-(lipoyl)lysine; Enzyme N6-(dihydrolipoyl)lysine; 3-Methyl-1-hydroxybutyl-ThPP; [Dihydrolipoyllysine-residue (2-methylpropanoyl)transferase] S-(3-methylbutanoyl)dihydrolipoyllysine; 2-Methyl-1-hydroxypropyl-ThPP; [Dihydrolipoyllysine-residue (2-methylpropanoyl)transferase] S-(2-methylpropanoyl)dihydrolipoyllysine; 2-Methyl-1-hydroxybutyl-ThPP; [Dihydrolipoyllysine-residue (2-methylpropanoyl)transferase] S-(2-methylbutanoyl)dihydrolipoyllysine; (S)-2-Methylbutanoyl-CoA; 3-Hydroxyisovalerate

## Modules complete in this genome
Leucine degradation, leucine => acetoacetate + acetyl-CoA (M00036)
Propanoyl-CoA metabolism, propanoyl-CoA => succinyl-CoA (M00741)

## Related pathways
Citrate cycle (TCA cycle); Pyrimidine metabolism; Valine, leucine and isoleucine biosynthesis; Biosynthesis of 12-, 14- and 16-membered macrolides; Propanoate metabolism; Terpenoid backbone biosynthesis
